One subsystem of EMBL GEMs Marinococcus halotolerans DSM 16375, a genome-scale metabolic model of Marinococcus halotolerans DSM 16375: 4 reactions and 4 genes.
The model file names no subsystems; reactions are grouped by the subsystem or pathway that their identifiers have in BiGG, VMH, KEGG or MetaCyc, so a group may be only a fragment of its pathway.

1. Glycolate oxidase, EC 1.1.3.15
   Glycolate + O2 => Glyoxylate + Hydrogen peroxide  (cytosol)
   Genes: WP_022793270.1

2. Glyoxylate oxidase
   Glyoxylate + H2O + NAD+ => 2 H+ + NADH + Oxalate  (cytosol)
   Genes: WP_022792526.1 or WP_022793689.1

3. Serine-glyoxilate aminotransferase, EC 2.6.1.45
   Glyoxylate + L-Serine <=> Glycine + Hydroxypyruvate  (cytosol)

4. Glycine oxidase, EC 1.4.3.19, 1.4.3.3
   Glycine + H2O + O2 => Glyoxylate + Hydrogen peroxide + Ammonium  (cytosol)
   Genes: WP_022792541.1

Subsystem: Glyoxylate and dicarboxylate metabolism